Organism: Paenactinomyces guangxiensis. Proteins placed by automatic annotation (unreviewed entries).

Sub-pathway: heme O from protoheme
Step 1 of 1: heme o synthase (EC 2.5.1.141). Genes: cyoE (H1191_14200, A0A7W2A9N5)
  heme b + (2E,6E)-farnesyl diphosphate + H2O = Fe(II)-heme o + diphosphate [RHEA:28070]

Pathway: heme O biosynthesis (porphyrin-containing compound metabolism) in Paenactinomyces guangxiensis.
